Fatty acid biosynthesis in unclassified Clostridiales 2 (metagenomic species pangenome msp_0302)
Subsystem of Gut microbiome atlas model msp_0302, a genome-scale metabolic model of unclassified Clostridiales 2 (metagenomic species pangenome msp_0302). It holds 44 reactions.
The model file names no subsystems; reactions are grouped by the subsystem or pathway that their identifiers have in BiGG, VMH, KEGG or MetaCyc, so a group may be only a fragment of its pathway.

1. Acetyl-CoA:carbon-dioxide ligase (ADP-forming) (rxn00533), EC 6.4.1.2
   ATP + Acetyl-CoA + H2CO3 <=> ADP + Phosphate + H+ + Malonyl-CoA  (cytosol)

2. malonyl-ACP:[acyl-carrier-protein] transferase (rxn05465), EC 2.3.1.0, 2.3.1.39, 2.3.1.85, 2.3.1.86
   Malonyl-CoA + ACP <=> CoA + Malonyl-acyl-carrierprotein-  (cytosol)

3. Octanoyl-[acyl-carrier protein]:malonyl-[acyl-carrier-protein] (rxn05343), EC 2.3.1.41, 2.3.1.85, 2.3.1.86, 2.3.1.179, 2.3.1.180
   H+ + Octanoyl-ACP + Malonyl-acyl-carrierprotein- => CO2 + 3-oxodecanoyl-acp + ACP  (cytosol)

4. (3R)-3-Hydroxydecanoyl-[acyl-carrier-protein]:NADP+ oxidoreductase (rxn05338), EC 1.1.1.100, 2.3.1.85, 2.3.1.86
   NADPH + H+ + 3-oxodecanoyl-acp => NADP + (R)-3-Hydroxydecanoyl-[acyl-carrier protein]  (cytosol)

5. (3R)-3-Hydroxybutanoyl-[acyl-carrier-protein] hydro-lyase (rxn05333), EC 2.3.1.85, 2.3.1.86, 4.2.1.58, 4.2.1.60, 4.2.1.61
   (R)-3-Hydroxydecanoyl-[acyl-carrier protein] <=> H2O + (2E)-Decenoyl-[acp]  (cytosol)

6. Decanoyl-[acyl-carrier protein]:malonyl-CoA (rxn05327), EC 1.3.1.9, 2.3.1.86
   NADH + H+ + (2E)-Decenoyl-[acp] => NAD + Decanoyl-ACP  (cytosol)

7. Decanoyl-[acyl-carrier protein]:malonyl-[acyl-carrier-protein] (rxn05348), EC 2.3.1.41, 2.3.1.85, 2.3.1.86, 2.3.1.179, 2.3.1.180
   H+ + Decanoyl-ACP + Malonyl-acyl-carrierprotein- => CO2 + 3-oxododecanoyl-acp + ACP  (cytosol)

8. (3R)-3-Hydroxydodecanoyl-[acyl-carrier-protein]:NADP+ oxidoreductase (rxn05340), EC 1.1.1.100, 2.3.1.85, 2.3.1.86
   NADPH + H+ + 3-oxododecanoyl-acp => NADP + D-3-Hydroxydodecanoyl-[acp]  (cytosol)

9. (3R)-3-Hydroxybutanoyl-[acyl-carrier-protein] hydro-lyase (rxn05331), EC 2.3.1.85, 2.3.1.86, 4.2.1.58, 4.2.1.60, 4.2.1.61
   D-3-Hydroxydodecanoyl-[acp] <=> H2O + (2E)-Dodecenoyl-[acp]  (cytosol)

10. Dodecanoyl-[acyl-carrier protein]:malonyl-CoA (rxn05324), EC 1.3.1.9, 2.3.1.86
   NADH + H+ + (2E)-Dodecenoyl-[acp] => NAD + Dodecanoyl-ACP  (cytosol)

11. dodecanoyl-[acyl-carrier-protein]:malonyl-[acyl-carrier-protein] (rxn05345), EC 2.3.1.41, 2.3.1.85, 2.3.1.86, 2.3.1.179, 2.3.1.180
   H+ + Dodecanoyl-ACP + Malonyl-acyl-carrierprotein- => CO2 + 3-oxotetradecanoyl-acp + ACP  (cytosol)

12. (3R)-3-Hydroxytetradecanoyl-[acyl-carrier-protein]:NADP+ (rxn05342), EC 1.1.1.100, 2.3.1.85, 2.3.1.86
   NADPH + H+ + 3-oxotetradecanoyl-acp => NADP + HMA  (cytosol)

13. (3R)-3-Hydroxypalmitoyl-[acyl-carrier-protein] hydro-lyase (rxn05335), EC 2.3.1.85, 2.3.1.86, 4.2.1.61
   HMA <=> H2O + (2E)-Tetradecenoyl-[acp]  (cytosol)

14. Tetradecanoyl-[acyl-carrier protein]:malonyl-CoA (rxn05323), EC 1.3.1.9, 2.3.1.86
   NADH + H+ + (2E)-Tetradecenoyl-[acp] => NAD + Myristoyl-ACP  (cytosol)

15. Tetradecanoyl-[acyl-carrier protein]:malonyl-[acyl-carrier-protein] (rxn05344), EC 2.3.1.41, 2.3.1.85, 2.3.1.86, 2.3.1.179, 2.3.1.180
   H+ + Myristoyl-ACP + Malonyl-acyl-carrierprotein- => CO2 + 3-oxohexadecanoyl-acp + ACP  (cytosol)

16. (3R)-3-Hydroxypalmitoyl-[acyl-carrier-protein]:NADP+ oxidoreductase (rxn05336), EC 1.1.1.100, 2.3.1.85, 2.3.1.86
   NADPH + H+ + 3-oxohexadecanoyl-acp => NADP + R-3-hydroxypalmitoyl-acyl-carrierprotein-  (cytosol)

17. (3R)-3-Hydroxypalmitoyl-[acyl-carrier-protein] hydro-lyase (rxn05332), EC 2.3.1.85, 2.3.1.86, 4.2.1.61
   R-3-hydroxypalmitoyl-acyl-carrierprotein- <=> H2O + (2E)-Hexadecenoyl-[acp]  (cytosol)

18. Hexadecanoyl-[acyl-carrier protein]:malonyl-CoA (rxn05328), EC 1.3.1.9, 2.3.1.86
   NADH + H+ + (2E)-Hexadecenoyl-[acp] => NAD + hexadecanoyl-acp  (cytosol)

19. Hexadecanoyl-[acyl-carrier protein:malonyl-CoA (rxn05354), EC 1.3.1.10, 2.3.1.85
   NADPH + H+ + (2E)-Hexadecenoyl-[acp] => NADP + hexadecanoyl-acp  (cytosol)

20. Tetradecanoyl-[acyl-carrier protein]:malonyl-CoA (rxn05351), EC 1.3.1.10, 2.3.1.85
   NADPH + H+ + (2E)-Tetradecenoyl-[acp] => NADP + Myristoyl-ACP  (cytosol)

21. Dodecanoyl-[acyl-carrier-protein] hydrolase (rxn06556), EC 3.1.2.21, 3.1.2.14
   H2O + Dodecanoyl-ACP => H+ + ddca + ACP  (cytosol)

22. Dodecanoyl-[acyl-carrier protein]: malonyl-CoA (rxn05355), EC 1.3.1.10, 2.3.1.85
   NADPH + H+ + (2E)-Dodecenoyl-[acp] => NADP + Dodecanoyl-ACP  (cytosol)

23. fatty-acyl-ACP hydrolase (rxn08433), EC 3.1.2.14, 3.1.2.-
   H2O + Decanoyl-ACP => H+ + Decanoate + ACP  (cytosol)

24. Decanoyl-[acyl-carrier protein]:malonyl-CoA (rxn05356), EC 1.3.1.10, 2.3.1.85
   NADPH + H+ + (2E)-Decenoyl-[acp] => NADP + Decanoyl-ACP  (cytosol)

25. butyryl-[acyl-carrier protein]:malonyl-[acyl-carrier-protein] (rxn05346), EC 2.3.1.41, 2.3.1.85, 2.3.1.86, 2.3.1.179, 2.3.1.180
   H+ + Butyryl-ACP + Malonyl-acyl-carrierprotein- => CO2 + 3-Oxohexanoyl-[acp] + ACP  (cytosol)

26. (3R)-3-Hydroxyhexanoyl-[acyl-carrier-protein]:NADP+ oxidoreductase (rxn05337), EC 1.1.1.100, 2.3.1.85, 2.3.1.86
   NADPH + H+ + 3-Oxohexanoyl-[acp] => NADP + D-3-Hydroxyhexanoyl-[acp]  (cytosol)

27. (3R)-3-Hydroxybutanoyl-[acyl-carrier-protein] hydro-lyase (rxn05330), EC 2.3.1.85, 2.3.1.86, 4.2.1.58
   D-3-Hydroxyhexanoyl-[acp] <=> H2O + (2E)-Hexenoyl-[acp]  (cytosol)

28. Hexanoyl-[acyl-carrier protein]:malonyl-CoA (rxn05326), EC 1.3.1.9, 2.3.1.86
   NADH + H+ + (2E)-Hexenoyl-[acp] => NAD + Hexanoyl-ACP  (cytosol)

29. hexanoyl-[acyl-carrier protein]:malonyl-[acyl-carrier-protein] (rxn05350), EC 2.3.1.41, 2.3.1.85, 2.3.1.86, 2.3.1.179, 2.3.1.180
   H+ + Hexanoyl-ACP + Malonyl-acyl-carrierprotein- => CO2 + 3-oxooctanoyl-acp + ACP  (cytosol)

30. (3R)-3-Hydroxyoctanoyl-[acyl-carrier-protein]:NADP+ oxidoreductase (rxn05341), EC 1.1.1.100, 2.3.1.85, 2.3.1.86
   NADPH + H+ + 3-oxooctanoyl-acp => NADP + (R)-3-Hydroxyoctanoyl-[acyl-carrier protein]  (cytosol)

31. (3R)-3-Hydroxybutanoyl-[acyl-carrier-protein] hydro-lyase (rxn05334), EC 2.3.1.85, 2.3.1.86, 4.2.1.58, 4.2.1.59, 4.2.1.61
   (R)-3-Hydroxyoctanoyl-[acyl-carrier protein] <=> H2O + (2E)-Octenoyl-[acp]  (cytosol)

32. Octanoyl-[acyl-carrier protein]:malonyl-CoA (rxn05325), EC 1.3.1.9, 2.3.1.86
   NADH + H+ + (2E)-Octenoyl-[acp] => NAD + Octanoyl-ACP  (cytosol)

33. fatty-acyl-ACP hydrolase (rxn08438), EC 3.1.2.14, 3.1.2.-
   H2O + Octanoyl-ACP => H+ + octanoate + ACP  (cytosol)

34. Octanoyl-[acyl-carrier protein]:malonyl-CoA (rxn05352), EC 1.3.1.10, 2.3.1.85
   NADPH + H+ + (2E)-Octenoyl-[acp] => NADP + Octanoyl-ACP  (cytosol)

35. Hexanoyl-[acyl-carrier protein]:oxoacyl- and enoyl-reducing and (rxn05357), EC 1.3.1.10, 2.3.1.85
   NADPH + H+ + (2E)-Hexenoyl-[acp] => NADP + Hexanoyl-ACP  (cytosol)

36. Acyl-[acyl-carrier-protein]:malonyl-[acyl-carrier-protein] (rxn05347), EC 2.3.1.41, 2.3.1.85, 2.3.1.86, 2.3.1.179, 2.3.1.180
   H+ + Malonyl-acyl-carrierprotein- + Acetyl-ACP => CO2 + Acetoacetyl-ACP + ACP  (cytosol)

37. (3R)-3-Hydroxybutanoyl-[acyl-carrier protein]:NADP+ oxidoreductase (rxn05339), EC 1.1.1.100, 2.3.1.85, 2.3.1.86
   NADP + (R)-3-Hydroxybutanoyl-[acyl-carrier protein] <=> NADPH + H+ + Acetoacetyl-ACP  (cytosol)

38. Palmitate:CoA ligase (AMP-forming) (rxn00947), EC 6.2.1.3
   ATP + CoA + H+ + Palmitate => PPi + AMP + Palmitoyl-CoA  (cytosol)

39. (3R)-3-Hydroxybutanoyl-[acyl-carrier-protein] hydro-lyase (rxn05329), EC 4.2.1.58
   (R)-3-Hydroxybutanoyl-[acyl-carrier protein] <=> H2O + But-2-enoyl-[acyl-carrier protein]  (cytosol)

40. Butyryl-[acyl-carrier protein]:malonyl-CoA (rxn05322), EC 1.3.1.9, 2.3.1.86
   NADH + H+ + But-2-enoyl-[acyl-carrier protein] => NAD + Butyryl-ACP  (cytosol)

41. Butyryl-[acyl-carrier protein]:malonyl-CoA (rxn05353), EC 1.3.1.10
   NADPH + H+ + But-2-enoyl-[acyl-carrier protein] => NADP + Butyryl-ACP  (cytosol)

42. 3oxoacyl-acp reductase (c18:0) (rxn07577), EC 1.1.1.100
   NADPH + H+ + 3-Oxostearoyl-[acp] => NADP + 3-Hydroxystearoyl-[acp]  (cytosol)

43. 3hydroxyacyl-acp dehydratase (c18:0) (rxn07578), EC 4.2.1.-
   H2O + (2E)-Octadecenoyl-[acp] => 3-Hydroxystearoyl-[acp]  (cytosol)

44. rxn07579, EC 1.3.1.-
   NADH + H+ + (2E)-Octadecenoyl-[acp] => NAD + Stearoyl-[acyl-carrier protein]  (cytosol)